One subsystem of Lelliottia_amnigena_S16_bc16__testmultiplegenomes_RAST_fbamodel_SEED_model (TheMEMOLab/SalmonMicrobialGenomeAtlas_SMGA), a genome-scale metabolic model of Lelliottia amnigena: 8 reactions and 7 genes.
The model file names no subsystems; reactions are grouped by the subsystem or pathway that their identifiers have in BiGG, VMH, KEGG or MetaCyc, so a group may be only a fragment of its pathway.

1. 5-methyltetrahydrofolate:NADP+ oxidoreductase, EC 1.5.1.20
   NADP + 5-Methyltetrahydrofolate <=> NADPH + H+ + 5-10-Methylenetetrahydrofolate  (cytosol_0)
   Genes: Lelliottia_amnigena_S16_bc16__testmultiplegenomes.RAST.CDS.2533

2. 5,10-methylenetetrahydrofolate:NADP+ oxidoreductase, EC 1.5.1.5
   NADP + 5-10-Methylenetetrahydrofolate <=> NADPH + 5-10-Methenyltetrahydrofolate  (cytosol_0)
   Genes: Lelliottia_amnigena_S16_bc16__testmultiplegenomes.RAST.CDS.1340

3. 5,10-Methenyltetrahydrofolate 5-hydrolase(decyclizing), EC 3.5.4.9
   H2O + 5-10-Methenyltetrahydrofolate <=> H+ + 10-Formyltetrahydrofolate  (cytosol_0)
   Genes: Lelliottia_amnigena_S16_bc16__testmultiplegenomes.RAST.CDS.1340

4. rxn03005, EC 2.1.2.2
   2 H+ + Tetrahydrofolate + N-Formyl-GAR <=> H2O + 5-10-Methenyltetrahydrofolate + GAR  (cytosol_0)
   Genes: Lelliottia_amnigena_S16_bc16__testmultiplegenomes.RAST.CDS.3760

5. S Aminomethyldihydrolipoylprotein 6S tetrahydrofolate aminomethyltransferase ammonia forming, EC 2.1.2.10
   H2O + 5-10-Methenyltetrahydrofolate <=> H+ + 5-Formyltetrahydrofolate  (cytosol_0)
   Genes: Lelliottia_amnigena_S16_bc16__testmultiplegenomes.RAST.CDS.3711

6. 5-Formyltetrahydrofolate cyclo-ligase (ADP-forming), EC 6.3.3.2
   ATP + 5-Formyltetrahydrofolate => ADP + Phosphate + 5-10-Methenyltetrahydrofolate  (cytosol_0)
   Genes: Lelliottia_amnigena_S16_bc16__testmultiplegenomes.RAST.CDS.3314

7. 5,6,7,8-Tetrahydrofolate:NADP+ oxidoreductase, EC 1.5.1.3
   NADP + Tetrahydrofolate <=> NADPH + H+ + Dihydrofolate  (cytosol_0)
   Genes: Lelliottia_amnigena_S16_bc16__testmultiplegenomes.RAST.CDS.336 or Lelliottia_amnigena_S16_bc16__testmultiplegenomes.RAST.CDS.1721

8. Dihydrofolate:NADP+ oxidoreductase, EC 1.5.1.3
   NADP + Dihydrofolate <=> NADPH + H+ + Folate  (cytosol_0)
   Genes: Lelliottia_amnigena_S16_bc16__testmultiplegenomes.RAST.CDS.336 or Lelliottia_amnigena_S16_bc16__testmultiplegenomes.RAST.CDS.1721

Genes: Lelliottia_amnigena_S16_bc16__testmultiplegenomes.RAST.CDS.2533, Lelliottia_amnigena_S16_bc16__testmultiplegenomes.RAST.CDS.1340, Lelliottia_amnigena_S16_bc16__testmultiplegenomes.RAST.CDS.3314, Lelliottia_amnigena_S16_bc16__testmultiplegenomes.RAST.CDS.3760, Lelliottia_amnigena_S16_bc16__testmultiplegenomes.RAST.CDS.3711, Lelliottia_amnigena_S16_bc16__testmultiplegenomes.RAST.CDS.336, Lelliottia_amnigena_S16_bc16__testmultiplegenomes.RAST.CDS.1721

Subsystem: One carbon pool by folate